3-deoxy-D-manno-octulosonate biosynthesis in Limibacillus halophilus

Class: Carbohydrate biosynthesis. Proteins placed by automatic annotation (unreviewed entries).

Sub-pathway: 3-deoxy-D-manno-octulosonate from D-ribulose 5-phosphate
Step 2 of 3: 3-deoxy-8-phosphooctulonate synthase (EC 2.5.1.55). Genes: kdsA (FHR98_002203, A0A839SSR8)
  D-arabinose 5-phosphate + phosphoenolpyruvate + H2O = 3-deoxy-alpha-D-manno-2-octulosonate-8-phosphate + phosphate [RHEA:14053]
